Phosphatidylethanolamine biosynthesis in Drosophila mojavensis

Class: Phospholipid metabolism. Proteins placed by automatic annotation (unreviewed entries).

Sub-pathway: phosphatidylethanolamine from CDP-diacylglycerol
Step 2 of 2: phosphatidylserine decarboxylase (EC 4.1.1.65). Genes: Dmoj\GI24632 (Dmoj_GI24632, B4K5A4)
  a 1,2-diacyl-sn-glycero-3-phospho-L-serine + H(+) = a 1,2-diacyl-sn-glycero-3-phosphoethanolamine + CO2 [RHEA:20828]

Not placed at a step:
Other members. Genes: Dmoj\GI17607 (Dmoj_GI17607, B4KHL8)
